Furfural degradation - Paracoccus yeei
KEGG pathway pye00365
Organism: Paracoccus yeei (Prokaryotes > Bacteria > Alphaproteobacteria > Paracoccus)
The steps and any description are KEGG's general ones. This genome's genes are matched to them by orthology.
Class: Metabolism > Xenobiotics biodegradation and metabolism

[Reactions]
- Furfural => 2-Furoate. Furfural + H2O + Oxygen <=> 2-Furoate + Hydrogen peroxide (R10212). Catalysed by 5-(hydroxymethyl)furfural/furfural oxidase: A6J80_21445.
- 5-Hydroxymethyl-2-furaldehyde => 2,5-Furandicarboxylate. 5-Hydroxymethyl-2-furaldehyde + 3 Oxygen + 2 H2O <=> 2,5-Furandicarboxylate + 3 Hydrogen peroxide (R10858, EC 1.1.3.47). Catalysed by 5-(hydroxymethyl)furfural/furfural oxidase: A6J80_21445.
